Organism: Equus caballus

Ligands in cell-cell communication lists:
C9 (Complement component C9): listed by ConnectomeDB2025; inferred from the human pair; PMID 16844690
CD2 (T-cell surface antigen CD2): listed by ConnectomeDB2025; inferred from the human pair; PMID 1385156

Receptor: CD59